ADP-L-glycero-beta-D-manno-heptose biosynthesis in Vibrio aerogenes CECT 7868

Class: Nucleotide-sugar biosynthesis. Proteins placed by automatic annotation (unreviewed entries).

Sub-pathway: ADP-L-glycero-beta-D-manno-heptose from D-glycero-beta-D-manno-heptose 7-phosphate
Step 1 of 4: D-glycero-beta-D-manno-heptose-7-phosphate kinase (EC 2.7.1.167); D-glycero-beta-D-manno-heptose 1-phosphate adenylyltransferase (EC 2.7.7.70). Genes: hldE (VA7868_01724, A0A1M5YH41)
  D-glycero-beta-D-manno-heptose 7-phosphate + ATP = D-glycero-beta-D-manno-heptose 1,7-bisphosphate + ADP + H(+) [RHEA:27473]
  D-glycero-beta-D-manno-heptose 1-phosphate + ATP + H(+) = ADP-D-glycero-beta-D-manno-heptose + diphosphate [RHEA:27465]
Step 4 of 4: ADP-glyceromanno-heptose 6-epimerase (EC 5.1.3.20). Genes: hldD (VA7868_02574, A0A1M5ZD02)
  ADP-D-glycero-beta-D-manno-heptose = ADP-L-glycero-beta-D-manno-heptose [RHEA:17577]
